ABCB6
Organism: Homo sapiens
Evidence: text mining, prediction, high-throughput screens or automatic expansion of pathway diagrams; not curated as such by hand
Identifier: Q9NP58
Protein name: ATP-binding cassette sub-family B member 6

Text-mined or predicted regulation:
- AHR (Aryl hydrocarbon receptor) induces transcription of ABCB6 [ExTRI; PMID 22761424]
- HNF1B (Hepatocyte nuclear factor 1-beta) induces transcription of ABCB6 [ExTRI; PMID 9671480]
- HSF1 (Heat shock factor protein 1) induces transcription of ABCB6 [ExTRI; PMID 24165036]
- MYC (Myc proto-oncogene protein) induces transcription of ABCB6 [ExTRI, RegNetwork, TRED, DoRothEA confidence D; PMID 21693596]
- Transcription factors without a cited paper, each regulates transcription of ABCB6: BACH1, HMGN3, TGIF2 [ReMap, DoRothEA confidence D]; TAF1, USF1 [ENCODE-proximal]